7,8-dihydroneopterin triphosphate biosynthesis in Micromonospora inyonensis

Class: Cofactor biosynthesis. Proteins placed by automatic annotation (unreviewed entries).

Sub-pathway: 7,8-dihydroneopterin triphosphate from GTP
Step 1 of 1: GTP cyclohydrolase I (EC 3.5.4.16). Genes: folE (GA0074694_0930, A0A1C6RCF3)
  GTP + H2O = 7,8-dihydroneopterin 3'-triphosphate + formate + H(+) [RHEA:17473]
